Organism: Avicennia marina
Source: MapMan bin assignment (PLAZA 5.0)

Genes assigned to this bin (1):
- MSTRG.6506

MapMan bin: Coenzyme metabolism > prenylquinone biosynthesis > plastoquinone biosynthesis > homogentisate solanesyltransferase (HST)
Identifier: 7.8.4.1
Parent bin: Coenzyme metabolism > prenylquinone biosynthesis > plastoquinone biosynthesis
